One subsystem of EMBL GEMs Desulforegula conservatrix Mb1Pa, a genome-scale metabolic model of Desulforegula conservatrix Mb1Pa: 14 reactions and 15 genes.
The model file names no subsystems; reactions are grouped by the subsystem or pathway that their identifiers have in BiGG, VMH, KEGG or MetaCyc, so a group may be only a fragment of its pathway.

1. Enolase, EC 4.2.1.11
   D-Glycerate 2-phosphate <-> H2O + Phosphoenolpyruvate  (cytosol)
   Genes: WP_027358847.1

2. Pyruvate kinase, EC 2.7.1.40
   ADP + H+ + Phosphoenolpyruvate -> ATP + Pyruvate  (cytosol)
   Genes: WP_051283997.1

3. L-lactate dehydrogenase, EC 1.1.1.27
   L-Lactate + NAD+ <-> H+ + NADH + Pyruvate  (cytosol)

4. Phosphoenolpyruvate synthase, EC 2.7.9.2
   ATP + H2O + Pyruvate -> AMP + 2 H+ + Phosphoenolpyruvate + Phosphate  (cytosol)
   Genes: WP_027359990.1 or WP_035277560.1

5. Glucose 6 phosphate isomerase, EC 5.3.1.9
   Beta D glucose 6 phosphate <-> D-Fructose 6-phosphate  (cytosol)

6. Fructose 6-phosphate aldolase, EC 4.1.2
   D-Fructose 6-phosphate <-> Dihydroxyacetone + Glyceraldehyde 3-phosphate  (cytosol)

7. Fructose-bisphosphate aldolase, EC 4.1.2.13
   D-Fructose 1,6-bisphosphate <-> Dihydroxyacetone phosphate + Glyceraldehyde 3-phosphate  (cytosol)
   Genes: WP_027358720.1 or WP_027359892.1

8. Triose-phosphate isomerase, EC 5.3.1.1
   Dihydroxyacetone phosphate <-> Glyceraldehyde 3-phosphate  (cytosol)
   Genes: WP_027358718.1

9. Glyceraldehyde-3-phosphate dehydrogenase, EC 1.2.1.59
   Glyceraldehyde 3-phosphate + NAD+ + Phosphate <-> 3-Phospho-D-glyceroyl phosphate + H+ + NADH  (cytosol)
   Genes: WP_027358717.1

10. Phosphoglycerate kinase, EC 2.7.2.3
   3-Phospho-D-glycerate + ATP <-> 3-Phospho-D-glyceroyl phosphate + ADP  (cytosol)
   Genes: WP_027357776.1 or WP_027358718.1

11. Phosphofructokinase (ppi-dependent, EC 2.7.1.90
   D-Fructose 6-phosphate + Diphosphate -> D-Fructose 1,6-bisphosphate + H+ + Phosphate  (cytosol)
   Genes: WP_027360869.1

12. Fructose-bisphosphatase, EC 3.1.3.11
   D-Fructose 1,6-bisphosphate + H2O -> D-Fructose 6-phosphate + Phosphate  (cytosol)
   Genes: WP_027360490.1

13. Glucose-6-phosphate isomerase, EC 5.3.1.9
   D-Glucose 6-phosphate <-> D-Fructose 6-phosphate  (cytosol)
   Genes: WP_051283921.1

14. Phosphoglycerate mutase, EC 5.4.2.12
   D-Glycerate 2-phosphate <-> 3-Phospho-D-glycerate  (cytosol)
   Genes: WP_027358951.1 or WP_027359190.1 or WP_084156275.1

Subsystem: Glycolysis / Gluconeogenesis